Organism: Ureibacillus yapensis. Proteins placed by automatic annotation (unreviewed entries).

Sub-pathway: 2-amino-4-hydroxy-6-hydroxymethyl-7,8-dihydropteridine diphosphate from 7,8-dihydroneopterin triphosphate
Step 3 of 4: dihydroneopterin aldolase (EC 4.1.2.25). Genes: folB (D1B33_17335, A0A396S390)
  7,8-dihydroneopterin = 6-hydroxymethyl-7,8-dihydropterin + glycolaldehyde [RHEA:10540]
Step 4 of 4: 2-amino-4-hydroxy-6-hydroxymethyldihydropteridine diphosphokinase (EC 2.7.6.3). Genes: folK (D1B33_17330, A0A396S352)
  6-hydroxymethyl-7,8-dihydropterin + ATP = (7,8-dihydropterin-6-yl)methyl diphosphate + AMP + H(+) [RHEA:11412]

Sub-pathway: 7,8-dihydrofolate from 2-amino-4-hydroxy-6-hydroxymethyl-7,8-dihydropteridine diphosphate and 4-aminobenzoate
Step 1 of 2: dihydropteroate synthase (EC 2.5.1.15). Genes: folP (D1B33_17340, A0A396S2Q0)
  (7,8-dihydropterin-6-yl)methyl diphosphate + 4-aminobenzoate = 7,8-dihydropteroate + diphosphate [RHEA:19949]

Sub-pathway: 5,6,7,8-tetrahydrofolate from 7,8-dihydrofolate
Step 1 of 1: dihydrofolate reductase (EC 1.5.1.3). Genes: D1B33_08715 (A0A396SFG5)
  (6S)-5,6,7,8-tetrahydrofolate + NADP(+) = 7,8-dihydrofolate + NADPH + H(+) [RHEA:15009]

Pathway: tetrahydrofolate biosynthesis (cofactor biosynthesis) in Ureibacillus yapensis.
